# protein > degradation > ubiquitin > E2;RNA

Organism: Chlamydomonas reinhardtii
Source: MapMan bin assignment (MapMan 3, JGI v5.5)

protein > degradation > ubiquitin > E2;RNA > RNA binding (1):
- CHLRE_05g247600v5 (uncharacterized protein)

Parent bin: protein > degradation > ubiquitin
Child terms with annotated genes: protein > degradation > ubiquitin > E2;RNA > RNA binding (1)
